Organism: Segniliparus rotundus DSM 44985, genome GCF_000092825.1 (Actinomycetota); 20 of 21 orthologous groups of one pathway present.

- RpsA, Ribosomal protein S1 (COG0539): SROT_RS03335 (WP_013137600.1, 482 aa)
- RpsB, Ribosomal protein S2 (COG0052): SROT_RS13345 (WP_013139549.1, 287 aa)
- RpsC, Ribosomal protein S3 (COG0092): SROT_RS00810 (WP_013137100.1, 282 aa)
- RpsD, Ribosomal protein S4 or related protein (COG0522): SROT_RS12540 (WP_013139394.1, 201 aa)
- RpsE, Ribosomal protein S5 (COG0098): SROT_RS14505 (WP_041407388.1, 216 aa)
- RpsF, Ribosomal protein S6 (COG0360): SROT_RS01430 (WP_013137224.1, 95 aa)
- RpsG, Ribosomal protein S7 (COG0049): SROT_RS02750 (WP_013137485.1, 156 aa)
- RpsH, Ribosomal protein S8 (COG0096): SROT_RS14520 (WP_013139776.1, 132 aa)
- RpsI, Ribosomal protein S9 (COG0103): SROT_RS01735 (WP_187288075.1, 169 aa)
- RpsJ, Ribosomal protein S10 (COG0051): SROT_RS00775 (WP_013137093.1, 101 aa)
- RpsK, Ribosomal protein S11 (COG0100): SROT_RS12545 (WP_013139395.1, 134 aa)
- RpsL, Ribosomal protein S12 (COG0048): SROT_RS02745 (WP_013137484.1, 124 aa)
- RpsM, Ribosomal protein S13 (COG0099): SROT_RS12550 (WP_013139396.1, 124 aa)
- RpsN, Ribosomal protein S14 (COG0199): SROT_RS06290 (WP_013138184.1, 101 aa)
- RpsO, Ribosomal protein S15P/S13E (COG0184): SROT_RS09990 (WP_013138908.1, 89 aa)
- RpsP, Ribosomal protein S16 (COG0228): SROT_RS09850 (WP_013138880.1, 166 aa)
- RpsQ, Ribosomal protein S17 (COG0186): SROT_RS00825 (WP_013137103.1, 96 aa)
- RpsR, Ribosomal protein S18 (COG0238): SROT_RS06285 (WP_013138183.1, 83 aa)
- RpsS, Ribosomal protein S19 (COG0185): SROT_RS00800 (WP_013137098.1, 93 aa)
- RpsT, Ribosomal protein S20 (COG0268): SROT_RS02370 (WP_013137416.1, 88 aa)
Not found in this genome: RpsU (COG0828)

Pathway or system: Ribosome 30S subunit.
